Pathway: Purine metabolism - Bartonella heixiaziensis
KEGG pathway bhx00230
Organism: Bartonella heixiaziensis (Prokaryotes > Bacteria > Alphaproteobacteria > Bartonella)
The steps and any description are KEGG's general ones. This genome's genes are matched to them by orthology.
Only part of this genome's gene assignments is listed here.
Class: Metabolism > Nucleotide metabolism

[De novo purine biosynthesis, PRPP + glutamine => IMP (module M00048, complete in this genome)]
(1) 5-Phospho-alpha-D-ribose 1-diphosphate + L-Glutamine => 5-Phosphoribosylamine. 5-Phosphoribosylamine + Diphosphate + L-Glutamate <=> L-Glutamine + 5-Phospho-alpha-D-ribose 1-diphosphate + H2O (R01072, EC 2.4.2.14). Catalysed by amidophosphoribosyltransferase: purF (ACRPOS_002045).
(2) 5-Phosphoribosylamine => 5'-Phosphoribosylglycinamide. Reaction R04144.
(3) 5'-Phosphoribosylglycinamide => 5'-Phosphoribosyl-N-formylglycinamide. Reaction R04325 or R06974.
(4) 5'-Phosphoribosyl-N-formylglycinamide => 2-(Formamido)-N1-(5'-phosphoribosyl)acetamidine. ATP + 5'-Phosphoribosyl-N-formylglycinamide + L-Glutamine + H2O <=> ADP + Orthophosphate + 2-(Formamido)-N1-(5'-phosphoribosyl)acetamidine + L-Glutamate (R04463, EC 6.3.5.3). Catalysed by phosphoribosylformylglycinamidine synthase subunit PurL: purL (ACRPOS_003130).
(5) 2-(Formamido)-N1-(5'-phosphoribosyl)acetamidine => Aminoimidazole ribotide. ATP + 2-(Formamido)-N1-(5'-phosphoribosyl)acetamidine <=> ADP + Orthophosphate + Aminoimidazole ribotide (R04208, EC 6.3.3.1). Catalysed by phosphoribosylformylglycinamidine cyclo-ligase: purM (ACRPOS_003190).
(6) Aminoimidazole ribotide => 5-Carboxyamino-1-(5-phospho-D-ribosyl)imidazole. Reaction R07404.
(7) 5-Carboxyamino-1-(5-phospho-D-ribosyl)imidazole <=> 1-(5-Phospho-D-ribosyl)-5-amino-4-imidazolecarboxylate. Reaction R07405.
(8) 1-(5-Phospho-D-ribosyl)-5-amino-4-imidazolecarboxylate <=> 1-(5'-Phosphoribosyl)-5-amino-4-(N-succinocarboxamide)-imidazole. Reaction R04591.
(9) 1-(5'-Phosphoribosyl)-5-amino-4-(N-succinocarboxamide)-imidazole <=> 1-(5'-Phosphoribosyl)-5-amino-4-imidazolecarboxamide. 1-(5'-Phosphoribosyl)-5-amino-4-(N-succinocarboxamide)-imidazole <=> Fumarate + 1-(5'-Phosphoribosyl)-5-amino-4-imidazolecarboxamide (R04559, EC 4.3.2.2). Catalysed by adenylosuccinate lyase: purB (ACRPOS_003155).
(10) 1-(5'-Phosphoribosyl)-5-amino-4-imidazolecarboxamide => 1-(5'-Phosphoribosyl)-5-formamido-4-imidazolecarboxamide. 10-Formyltetrahydrofolate + 1-(5'-Phosphoribosyl)-5-amino-4-imidazolecarboxamide <=> Tetrahydrofolate + 1-(5'-Phosphoribosyl)-5-formamido-4-imidazolecarboxamide (R04560, EC 2.1.2.3). Catalysed by phosphoribosylaminoimidazolecarboxamide formyltransferase / IMP cyclohydrolase: purH (ACRPOS_008205).
(11) 1-(5'-Phosphoribosyl)-5-formamido-4-imidazolecarboxamide <=> IMP. IMP + H2O <=> 1-(5'-Phosphoribosyl)-5-formamido-4-imidazolecarboxamide (R01127, EC 3.5.4.10). Catalysed by phosphoribosylaminoimidazolecarboxamide formyltransferase / IMP cyclohydrolase: purH.

[Further reactions]
* N6-(1,2-Dicarboxyethyl)-AMP => AMP. N6-(1,2-Dicarboxyethyl)-AMP <=> Fumarate + AMP (R01083, EC 4.3.2.2). Catalysed by adenylosuccinate lyase: purB.
* ATP => AMP. ATP + H2O <=> AMP + Diphosphate (R00087, EC 3.6.1.9). Catalysed by nucleoside triphosphate diphosphatase: mazG (ACRPOS_002945).
* N6-Succino-2-amino-2'-deoxyadenylate => dZMP. N6-Succino-2-amino-2'-deoxyadenylate <=> dZMP + Fumarate (R12851, EC 4.3.2.2). Catalysed by adenylosuccinate lyase: purB.
* GTP => GMP. GTP + H2O <=> GMP + Diphosphate (R00426, EC 3.6.1.9). Catalysed by nucleoside triphosphate diphosphatase: mazG.
* ITP => IMP. ITP + H2O <=> IMP + Diphosphate (R00720, EC 3.6.1.66, 3.6.1.8). Catalysed by nucleoside triphosphate diphosphatase: mazG.

[Modules complete in this genome]
* De novo purine biosynthesis, PRPP + glutamine => IMP (M00048)
* Adenine ribonucleotide biosynthesis, IMP => ADP,ATP (M00049)
